Organism: Halosolutus gelatinilyticus SQT-29-1, genome GCF_023028105.1 (Euryarchaeota); 7 of 11 orthologous groups of one pathway present.

- Cdd, Cytidine deaminase (COG0295; EC 3.5.4.5): MUH00_RS00960 (WP_247001769.1, 131 aa)
- SsnA, Cytosine deaminase (COG0402; EC 3.5.4.1): MUH00_RS01730 (WP_247002051.1, 340 aa), MUH00_RS06735 (WP_247003272.1, 432 aa), MUH00_RS10835 (WP_246998377.1, 451 aa)
- Upp, Uracil phosphoribosyltransferase (COG0035; EC 2.4.2.9): MUH00_RS07420 (WP_247003461.1, 226 aa)
- Udk, Uridine kinase (COG0572; EC 2.7.1.48): MUH00_RS04715 (WP_247002610.1, 224 aa)
- NrdB, Ribonucleotide reductase beta subunit (COG0208; EC 1.17.4.1): MUH00_RS01300 (WP_247001896.1, 296 aa)
- NrdA, Ribonucleotide reductase alpha subunit (COG0209; EC 1.17.4.1): MUH00_RS18375 (WP_247001112.1, 1037 aa)
- Udp, Uridine phosphorylase (COG2820; EC 2.4.2.3): MUH00_RS00945 (WP_247001763.1, 274 aa), MUH00_RS11165 (WP_246998515.1, 242 aa)
Not found in this genome: PyrR (COG2065), DeoA (COG0213), Tdk (COG1435), URH1 (COG1957)

Pathway or system: Pyrimidine salvage.
